Dimethylallyl diphosphate biosynthesis in Thauera phenylacetica B4P

Class: Isoprenoid biosynthesis. Proteins placed by automatic annotation (unreviewed entries).

Sub-pathway: dimethylallyl diphosphate from (2E)-4-hydroxy-3-methylbutenyl diphosphate
Step 1 of 1: 4-hydroxy-3-methylbut-2-enyl diphosphate reductase (EC 1.17.7.4). Genes: ispH (C667_04139, N7A295)
  isopentenyl diphosphate + 2 oxidized [2Fe-2S]-[ferredoxin] + H2O = (2E)-4-hydroxy-3-methylbut-2-enyl diphosphate + 2 reduced [2Fe-2S]-[ferredoxin] + 2 H(+) [RHEA:24488]
  dimethylallyl diphosphate + 2 oxidized [2Fe-2S]-[ferredoxin] + H2O = (2E)-4-hydroxy-3-methylbut-2-enyl diphosphate + 2 reduced [2Fe-2S]-[ferredoxin] + 2 H(+) [RHEA:24825]
